Ribosome - Allocoprobacillus halotolerans
KEGG pathway ahq03010
Organism: Allocoprobacillus halotolerans (Prokaryotes > Bacteria > other Bacillota > Allocoprobacillus)
Derived from the reference map by orthology, which does not show that the pathway is active here.
Class: Genetic Information Processing > Translation

## Genes
rpsB (NMU03_13985): 30S ribosomal protein S2 [K02967]
rpsC (NMU03_09475): 30S ribosomal protein S3 [K02982]
rpsD (NMU03_12660): 30S ribosomal protein S4 [K02986]
rpsE (NMU03_09530): 30S ribosomal protein S5 [K02988]
rpsF (NMU03_05195): 30S ribosomal protein S6 [K02990]
rpsG (NMU03_09375): 30S ribosomal protein S7 [K02992]
rpsH (NMU03_09515): 30S ribosomal protein S8 [K02994]
rpsI (NMU03_09640): 30S ribosomal protein S9 [K02996]
rpsJ (NMU03_09440): 30S ribosomal protein S10 [K02946]
rpsK (NMU03_09575): 30S ribosomal protein S11 [K02948]
rpsL (NMU03_09370): 30S ribosomal protein S12 [K02950]
rpsM (NMU03_09570): 30S ribosomal protein S13 [K02952]
NMU03_09510: type Z 30S ribosomal protein S14 [K02954]
rpsO (NMU03_14705): 30S ribosomal protein S15 [K02956]
rpsP (NMU03_12800): 30S ribosomal protein S16 [K02959]
rpsQ (NMU03_09490): 30S ribosomal protein S17 [K02961]
rpsT (NMU03_01530): 30S ribosomal protein S20 [K02968]
rpsU (NMU03_14920): 30S ribosomal protein S21 [K02970]
rplA (NMU03_09330): 50S ribosomal protein L1 [K02863]
rplB (NMU03_09460): 50S ribosomal protein L2 [K02886]
rplC (NMU03_09445): 50S ribosomal protein L3 [K02906]
rplD (NMU03_09450): 50S ribosomal protein L4 [K02926]
rplE (NMU03_09505): 50S ribosomal protein L5 [K02931]
rplF (NMU03_09520): 50S ribosomal protein L6 [K02933]
rplL (NMU03_09340): 50S ribosomal protein L7/L12 [K02935]
rplI (NMU03_04925): 50S ribosomal protein L9 [K02939]
rplJ (NMU03_09335): 50S ribosomal protein L10 [K02864]
rplM (NMU03_09635): 50S ribosomal protein L13 [K02871]
rplN (NMU03_09495): 50S ribosomal protein L14 [K02874]
rplO (NMU03_09540): 50S ribosomal protein L15 [K02876]
rplP (NMU03_09480): 50S ribosomal protein L16 [K02878]
rplQ (NMU03_09585): 50S ribosomal protein L17 [K02879]
rplR (NMU03_09525): 50S ribosomal protein L18 [K02881]
rplS (NMU03_12820): 50S ribosomal protein L19 [K02884]
rplT (NMU03_16465): 50S ribosomal protein L20 [K02887]
rplU (NMU03_12865): 50S ribosomal protein L21 [K02888]
rplW (NMU03_09455): 50S ribosomal protein L23 [K02892]
rplX (NMU03_09500): 50S ribosomal protein L24 [K02895]
rpmA (NMU03_12875): 50S ribosomal protein L27 [K02899]
rpmB (NMU03_12950): 50S ribosomal protein L28 [K02902]
rpmD (NMU03_09535): 50S ribosomal protein L30 [K02907]
rpmE (NMU03_09840): 50S ribosomal protein L31 [K02909]
rpmF (NMU03_12200): 50S ribosomal protein L32 [K02911]
rpmG (NMU03_09310): 50S ribosomal protein L33 [K02913]
rpmG (NMU03_14140): 50S ribosomal protein L33 [K02913]
rpmH (NMU03_06420): 50S ribosomal protein L34 [K02914]
rpmI (NMU03_16470): 50S ribosomal protein L35 [K02916]
rpmJ (NMU03_09565): 50S ribosomal protein L36 [K02919]
